Folate biosynthesis - Brucella abortus 2308
KEGG pathway bmf00790
Organism: Brucella abortus 2308 (Prokaryotes > Bacteria > Alphaproteobacteria > Brucella)
Derived from the reference map by orthology, which does not show that the pathway is active here.
Class: Metabolism > Metabolism of cofactors and vitamins

[Tetrahydrofolate biosynthesis, GTP => THF (module M00126, complete in this genome)]
1) GTP => Formamidopyrimidine nucleoside triphosphate. GTP + H2O <=> Formamidopyrimidine nucleoside triphosphate (R00428, EC 3.5.4.16). Catalysed by GTP cyclohydrolase IA: BAB1_1097.
2) Formamidopyrimidine nucleoside triphosphate => 2,5-Diaminopyrimidine nucleoside triphosphate. Formamidopyrimidine nucleoside triphosphate + H2O <=> 2,5-Diaminopyrimidine nucleoside triphosphate + Formate (R05046, EC 3.5.4.16). Catalysed by GTP cyclohydrolase IA: BAB1_1097.
3) 2,5-Diaminopyrimidine nucleoside triphosphate <=> 2,5-Diamino-6-(5'-triphosphoryl-3',4'-trihydroxy-2'-oxopentyl)-amino-4-oxopyrimidine (R05048, EC 3.5.4.16). Catalysed by GTP cyclohydrolase IA: BAB1_1097.
4) 2,5-Diamino-6-(5'-triphosphoryl-3',4'-trihydroxy-2'-oxopentyl)-amino-4-oxopyrimidine => 7,8-Dihydroneopterin 3'-triphosphate. 7,8-Dihydroneopterin 3'-triphosphate + H2O <=> 2,5-Diamino-6-(5'-triphosphoryl-3',4'-trihydroxy-2'-oxopentyl)-amino-4-oxopyrimidine (R04639, EC 3.5.4.16). Catalysed by GTP cyclohydrolase IA: BAB1_1097.
5) 7,8-Dihydroneopterin 3'-triphosphate => Dihydroneopterin phosphate. Reaction R04638. No gene is listed for this step.
6) Dihydroneopterin phosphate => 7,8-Dihydroneopterin. Reaction R04621. No gene is listed for this step.
* Alternative to steps 5-6: 7,8-Dihydroneopterin 3'-triphosphate => 7,8-Dihydroneopterin. 7,8-Dihydroneopterin 3'-triphosphate + 3 H2O <=> 7,8-Dihydroneopterin + 3 Orthophosphate (R04620, EC 3.1.3.1). Catalysed by alkaline phosphatase: BAB1_1222.
7) 7,8-Dihydroneopterin => 6-(Hydroxymethyl)-7,8-dihydropterin. 7,8-Dihydroneopterin <=> Glycolaldehyde + 6-(Hydroxymethyl)-7,8-dihydropterin (R03504, EC 4.1.2.25). Catalysed by 7,8-dihydroneopterin aldolase/epimerase/oxygenase: BAB1_1050.
8) 6-(Hydroxymethyl)-7,8-dihydropterin => 6-Hydroxymethyl-7,8-dihydropterin diphosphate. ATP + 6-(Hydroxymethyl)-7,8-dihydropterin <=> AMP + 6-Hydroxymethyl-7,8-dihydropterin diphosphate (R03503, EC 2.7.6.3). Catalysed by 2-amino-4-hydroxy-6-hydroxymethyldihydropteridine diphosphokinase: folK (BAB1_1051).
9) From the product of step 7: 6-(Hydroxymethyl)-7,8-dihydropterin => Dihydropteroate. 6-(Hydroxymethyl)-7,8-dihydropterin + 4-Aminobenzoate <=> Dihydropteroate + H2O (R03066, EC 2.5.1.15). Catalysed by dihydropteroate synthase: BAB1_1049.
10) From the product of step 8: 6-Hydroxymethyl-7,8-dihydropterin diphosphate => Dihydropteroate. 6-Hydroxymethyl-7,8-dihydropterin diphosphate + 4-Aminobenzoate <=> Diphosphate + Dihydropteroate (R03067, EC 2.5.1.15). Catalysed by dihydropteroate synthase: BAB1_1049.
11) Dihydropteroate => Dihydrofolate. ATP + Dihydropteroate + L-Glutamate <=> ADP + Orthophosphate + Dihydrofolate (R02237, EC 6.3.2.12, 6.3.2.17). Catalysed by dihydrofolate synthase / folylpolyglutamate synthase: folC (BAB1_2108).
12) Dihydrofolate <=> Tetrahydrofolate. Tetrahydrofolate + NAD+ <=> Dihydrofolate + NADH + H+ (R00936, EC 1.5.1.3). Catalysed by dihydrofolate reductase: folA (BAB1_1417). Alternatively: Tetrahydrofolate + NADP+ <=> Dihydrofolate + NADPH + H+ (R00939, EC 1.5.1.3). Catalysed by dihydrofolate reductase: folA.

[PreQ1 biosynthesis, GTP => 7-Aminomethyl-7-deazaguanine (module M00988, complete in this genome)]
1) GTP => Formamidopyrimidine nucleoside triphosphate. Reaction R00428 (BAB1_1097), as in step 1 of module M00126.
2) Formamidopyrimidine nucleoside triphosphate => 2,5-Diaminopyrimidine nucleoside triphosphate. Reaction R05046 (BAB1_1097), as in step 2 of module M00126.
3) 2,5-Diaminopyrimidine nucleoside triphosphate => 2,5-Diamino-6-(5'-triphosphoryl-3',4'-trihydroxy-2'-oxopentyl)-amino-4-oxopyrimidine. Reaction R05048 (BAB1_1097), as in step 3 of module M00126.
4) 2,5-Diamino-6-(5'-triphosphoryl-3',4'-trihydroxy-2'-oxopentyl)-amino-4-oxopyrimidine => 7,8-Dihydroneopterin 3'-triphosphate. Reaction R04639 (BAB1_1097), as in step 4 of module M00126.
5) 7,8-Dihydroneopterin 3'-triphosphate => 6-Carboxy-5,6,7,8-tetrahydropterin. 7,8-Dihydroneopterin 3'-triphosphate + H2O <=> 6-Carboxy-5,6,7,8-tetrahydropterin + Acetaldehyde + Triphosphate (R09959, EC 4.1.2.50). Catalysed by 6-pyruvoyltetrahydropterin/6-carboxytetrahydropterin synthase: BAB1_1974.
6) 6-Carboxy-5,6,7,8-tetrahydropterin => 7-Carboxy-7-carbaguanine. 6-Carboxy-5,6,7,8-tetrahydropterin <=> 7-Carboxy-7-carbaguanine + Ammonia (R10002, EC 4.3.99.3). Catalysed by 7-carboxy-7-deazaguanine synthase: BAB1_1975.
7) 7-Carboxy-7-carbaguanine => 7-Cyano-7-carbaguanine. 2 ATP + Ammonia + 7-Carboxy-7-carbaguanine <=> 2 AMP + 2 Diphosphate + 7-Cyano-7-carbaguanine (R09978, EC 6.3.4.20). Catalysed by 7-cyano-7-deazaguanine synthase: BAB1_1973.
8) 7-Cyano-7-carbaguanine => 7-Aminomethyl-7-carbaguanine. 7-Aminomethyl-7-carbaguanine + 2 NADP+ <=> 7-Cyano-7-carbaguanine + 2 NADPH + 2 H+ (R07605, EC 1.7.1.13). Catalysed by 7-cyano-7-deazaguanine reductase: BAB1_1206.

[Molybdenum cofactor biosynthesis, GTP => molybdenum cofactor (module M00880, complete in this genome)]
1) GTP => (8S)-3',8-Cyclo-7,8-dihydroguanosine 5'-triphosphate. GTP + S-Adenosyl-L-methionine + Reduced acceptor <=> (8S)-3',8-Cyclo-7,8-dihydroguanosine 5'-triphosphate + 5'-Deoxyadenosine + L-Methionine + Acceptor (R09394, EC 4.1.99.22). Catalysed by GTP 3',8-cyclase: BAB1_0973.
2) (8S)-3',8-Cyclo-7,8-dihydroguanosine 5'-triphosphate => Precursor Z. (8S)-3',8-Cyclo-7,8-dihydroguanosine 5'-triphosphate + H2O <=> Precursor Z + Diphosphate (R11372, EC 4.6.1.17). Catalysed by cyclic pyranopterin monophosphate synthase: BAB1_1165.
3) Precursor Z => Molybdopterin. Precursor Z + 2 Thiocarboxy-[sulfur-carrier protein] <=> Molybdopterin + 2 Sulfur-carrier protein (R09395, EC 2.8.1.12). Catalysed by molybdopterin synthase catalytic subunit: moaE (BAB1_0717).
4) Molybdopterin => Adenylated molybdopterin. ATP + Molybdopterin <=> Diphosphate + Adenylated molybdopterin (R09726, EC 2.7.7.75). Catalysed by molybdopterin adenylyltransferase: BAB2_0741.
5) Adenylated molybdopterin => Molybdoenzyme molybdenum cofactor. Adenylated molybdopterin + Molybdate <=> Molybdoenzyme molybdenum cofactor + AMP + H2O (R09735, EC 2.10.1.1). Catalysed by molybdopterin molybdotransferase: moeA (BAB1_1166).

[Further reactions]
* GTP => 2,5-Diamino-6-(5-phospho-D-ribosylamino)pyrimidin-4(3H)-one. GTP + 4 H2O <=> Formate + 2,5-Diamino-6-(5-phospho-D-ribosylamino)pyrimidin-4(3H)-one + 2 Orthophosphate (R00425, EC 3.5.4.25). Catalysed by 3,4-dihydroxy 2-butanone 4-phosphate synthase / GTP cyclohydrolase II: BAB1_0455.
* 7,8-Dihydroneopterin 3'-triphosphate => 6-Pyruvoyltetrahydropterin. 7,8-Dihydroneopterin 3'-triphosphate <=> 6-Pyruvoyltetrahydropterin + Triphosphate (R04286, EC 4.2.3.12). Catalysed by 6-pyruvoyltetrahydropterin/6-carboxytetrahydropterin synthase: BAB1_1974.
* 7,8-Dihydroneopterin => 7,8-Dihydroxanthopterin. 7,8-Dihydroneopterin + Oxygen <=> 7,8-Dihydroxanthopterin + Formate + Glycolaldehyde (R11037, EC 1.13.11.81). Catalysed by 7,8-dihydroneopterin aldolase/epimerase/oxygenase: BAB1_1050.
* 7,8-Dihydroneopterin <=> 7,8-Dihydromonapterin (R11073, EC 5.1.99.8). Catalysed by 7,8-dihydroneopterin aldolase/epimerase/oxygenase: BAB1_1050.
* Dihydrofolate <=> Folate. Dihydrofolate + NAD+ <=> Folate + NADH + H+ (R02235, EC 1.5.1.3). Catalysed by dihydrofolate reductase: folA.
* Folate => Tetrahydrofolate. Tetrahydrofolate + 2 NAD+ <=> Folate + 2 NADH + 2 H+ (R00937, EC 1.5.1.3). Catalysed by dihydrofolate reductase: folA.
* Tetrahydrofolate <=> THF-L-glutamate. ATP + Tetrahydrofolate + L-Glutamate <=> ADP + Orthophosphate + THF-L-glutamate (R00942, EC 6.3.2.17). Catalysed by dihydrofolate synthase / folylpolyglutamate synthase: folC.
* Folate => Tetrahydrofolate. Tetrahydrofolate + 2 NADP+ <=> Folate + 2 NADPH + 2 H+ (R00940, EC 1.5.1.3). Catalysed by dihydrofolate reductase: folA.
* Dihydrofolate <=> Folate. Dihydrofolate + NADP+ <=> Folate + NADPH + H+ (R02236, EC 1.5.1.3). Catalysed by dihydrofolate reductase: folA.
* 4a-Hydroxytetrahydrobiopterin => Dihydrobiopterin. 4a-Hydroxytetrahydrobiopterin <=> Dihydrobiopterin + H2O (R04734, EC 4.2.1.96). Catalysed by 4a-hydroxytetrahydrobiopterin dehydratase: phhB (BAB1_0077).
* 7,8-Dihydrobiopterin => Tetrahydrobiopterin. Tetrahydrobiopterin + NADP+ <=> 7,8-Dihydrobiopterin + NADPH + H+ (R11765, EC 1.5.1.3). Catalysed by dihydrofolate reductase: folA.
* Molybdoenzyme molybdenum cofactor => Guanylyl molybdenum cofactor. Molybdoenzyme molybdenum cofactor + GTP <=> Guanylyl molybdenum cofactor + Diphosphate (R11581, EC 2.7.7.77). Catalysed by molybdenum cofactor guanylyltransferase: mobA (BAB1_0972).
* Chorismate => 4-Amino-4-deoxychorismate. Chorismate + L-Glutamine <=> 4-Amino-4-deoxychorismate + L-Glutamate (R01716, EC 2.6.1.85). Catalysed by para-aminobenzoate synthetase component I: BAB2_0079.
* 4-Amino-4-deoxychorismate => 4-Aminobenzoate. 4-Amino-4-deoxychorismate <=> 4-Aminobenzoate + Pyruvate (R05553, EC 4.1.3.38). Catalysed by 4-amino-4-deoxychorismate lyase: BAB2_0078.
* THF-polyglutamate <=> THF-polyglutamate. ATP + THF-polyglutamate(n) + L-Glutamate <=> ADP + Orthophosphate + THF-polyglutamate(n+1) (R04241, EC 6.3.2.17). Catalysed by dihydrofolate synthase / folylpolyglutamate synthase: folC.

[Modules complete in this genome]
* Tetrahydrofolate biosynthesis, GTP => THF (M00126)
* Molybdenum cofactor biosynthesis, GTP => molybdenum cofactor (M00880)
* PreQ1 biosynthesis, GTP => 7-Aminomethyl-7-deazaguanine (M00988)
